homogalacturonan biosynthesis

Organism: Zea mays Ki3
Source: MaizeGDB_E2P2_Ki3 E2P2 pathway table (computationally predicted pathway/genome database)

Identifier: PWY-1061
Synonyms: pectin biosynthesis
Pathway class: Primary Cell Wall; Polysaccharide Biosynthesis
Linked pathways: UDP-α-D-galacturonate -> UDP-α-D-galacturonate biosynthesis II (from D-galacturonate) -> UDP-α-D-galacturonate biosynthesis I (from UDP-D-glucuronate)
Evidence in the reference record: experimental
References: PMID 11554482, 11553763, 10482684, 10805450, 15563616

Summary (from the reference record of this pathway):
Homogalacturonan (HGA) is a linear chain of 1,4-linked a-D-galacturonic acid residues in which some of the carboxyl groups are methyl esterified. HGA accounts for up to 60% of the pectin found in primary cell walls of all plants. To synthesize HGA, UDP-galacturonate is formed from UDP-glucuronate in the cytosol. UDP- galacturonate is then transported into the Golgi by a proposed UDP- galacturonate:UMP antiporter. The galacturonate residue is transferred onto a growing HGA chain. Some of the newly added galacturonate residues are methyl esterifed at the C-6 carboxyl group. Vesicles containing the newly synthesized HGA are targeted to and fuse with the plasmamembrane thereby releasing the HGA into the exocellular space for subsequent incorporation into the wall.

Steps:
1. a homogalacturonan + UDP-α-D-galacturonate => a homogalacturonan + UDP (EC 2.4.1.43; 2.4.1.43-RXN)
   enzyme: polygalacturonate 4-alpha-galacturonosyltransferase, encoded by Zm00029ab008850, Zm00029ab014520, Zm00029ab016090, Zm00029ab018070, Zm00029ab020280, Zm00029ab030740, Zm00029ab053590, Zm00029ab055110, Zm00029ab071000, Zm00029ab077220, Zm00029ab089450, Zm00029ab104620, Zm00029ab106590, Zm00029ab109460, Zm00029ab114910, Zm00029ab115950, Zm00029ab118010, Zm00029ab140960, Zm00029ab149870, Zm00029ab159830, Zm00029ab176800, Zm00029ab201440, Zm00029ab201680, Zm00029ab224600, Zm00029ab236840, Zm00029ab248730, Zm00029ab251300, Zm00029ab260650, Zm00029ab264610, Zm00029ab331590, Zm00029ab334760, Zm00029ab344600, Zm00029ab346110, Zm00029ab387640, Zm00029ab388230, Zm00029ab409720, Zm00029ab412100, Zm00029ab413430, Zm00029ab417380, Zm00029ab422800, Zm00029ab439510, Zm00029ab439570, Zm00029ab446310, Zm00029ab450650
2. S-adenosyl-L-methionine + a homogalacturonan => methyl-esterified homogalacturonan + S-adenosyl-L-homocysteine + H+ (EC 2.1.1; RXN-2081)
   no enzyme is linked to this step in the database

Genes (44): Zm00029ab008850, Zm00029ab014520, Zm00029ab016090, Zm00029ab018070, Zm00029ab020280, Zm00029ab030740, Zm00029ab053590, Zm00029ab055110, Zm00029ab071000, Zm00029ab077220, Zm00029ab089450, Zm00029ab104620, Zm00029ab106590, Zm00029ab109460, Zm00029ab114910, Zm00029ab115950, Zm00029ab118010, Zm00029ab140960, Zm00029ab149870, Zm00029ab159830, Zm00029ab176800, Zm00029ab201440, Zm00029ab201680, Zm00029ab224600, Zm00029ab236840, Zm00029ab248730, Zm00029ab251300, Zm00029ab260650, Zm00029ab264610, Zm00029ab331590, Zm00029ab334760, Zm00029ab344600, Zm00029ab346110, Zm00029ab387640, Zm00029ab388230, Zm00029ab409720, Zm00029ab412100, Zm00029ab413430, Zm00029ab417380, Zm00029ab422800, Zm00029ab439510, Zm00029ab439570, Zm00029ab446310, Zm00029ab450650
